Gut microbiome atlas model msp_0951: Exchange and demand reactions
Organism: unclassified Alistipes (metagenomic species pangenome msp_0951)
136 reactions.

Boundary reactions, boundary, both ways: Cl-; Cu2+; Mg; Ca2+; H2O; H2; Fe2+; fe3; L-Alanine; L-Arginine; L-Asparagine; L-Aspartate; L-Cysteine; L-Glutamate; L-Glutamine; L-Histidine; L-Isoleucine; L-Leucine; L-Lysine; L-Methionine; L-Phenylalanine; L-Threonine; L-Tryptophan; L-Tyrosine; L-Valine; Glycine; L-Proline; Mn2+; Co2+; Folate; H+; Zn2+; L-Serine.
Boundary reactions, boundary, closed by default: Sulfate; NH3; O2; H2S; Amylotriose; BIOT; Cytidine; Cytosine; D-Alanine; Deoxyguanosine; Deoxyinosine; Deoxyuridine; Glycerol; GSH; Guanine; Homocysteine; L-Inositol; Ornithine; PPi; XAN; 5'-Deoxyadenosine; Calomide; Carnosine; Cbl; Citrate; Cys-Gly; Dulcose; Glycolaldehyde; Maltohexaose; Methanol; N-Acetyl-D-glucosamine; Putrescine; Sorbitol; Spermidine; Taurine; Thiamin; TRHL; Oxidized glutathione; Adenine; Nicotinamide; 4-Hydroxybenzoate; D-Glutamate; N-Acetyl-D-mannosamine; Siroheme; Menaquinone 7; 2-Demethylmenaquinone 8; Menaquinone 8; Ubiquinone-8; ABEE; Neu5Ac; Nicotinamide ribonucleotide; 1,2-Diacyl-sn-glycerol dioctadecanoyl; Oxalate; L-Fucose; Arabinan; Amylose; Melitose; H2O2; Sulfite.
Boundary reactions, boundary, leaves the system: Biomass; Butyrate; D-Lactate; Ethanol; Formate; Propionate; CO2; Acetate; Succinate; Acetaldehyde; Choline; Acetoacetate; Fumarate; indol; Isovaleric acid.
Boundary reactions, boundary, enters the system: Phosphate; D-Glucose; Adenosine; AMP; Deoxyadenosine; Deoxycytidine; D-Ribose; Heme; HYXN; Inosine; LACT; L-Arabinose; Maltose; Niacin; Pyridoxal; Riboflavin; Sucrose; Thymidine; Thyminose; Uracil; Uridine; D-Arabinose; PAN; D-Fructose; D-Mannose; L-Rhamnose; beta D-Galactose; Starch; Melibiose.